Glycolysis in Blastocystis sp. ATCC 50177/Nand II

Class: Carbohydrate degradation. Proteins placed by automatic annotation (unreviewed entries).

Sub-pathway: D-glyceraldehyde 3-phosphate and glycerone phosphate from D-glucose
Step 1 of 4: hexokinase (EC 2.7.1.1). Genes: AV274_4253 (A0A196SAJ1), AV274_4992 (A0A196SB32), AV274_3195 (A0A196SDH6)
  a D-hexose + ATP = a D-hexose 6-phosphate + ADP + H(+) [RHEA:22740]
  D-fructose + ATP = D-fructose 6-phosphate + ADP + H(+) [RHEA:16125]
Step 2 of 4: glucose-6-phosphate isomerase (EC 5.3.1.9). Genes: pgi (AV274_4853, A0A196S8V7)
  alpha-D-glucose 6-phosphate = beta-D-fructose 6-phosphate [RHEA:11816]
Step 3 of 4: diphosphate--fructose-6-phosphate 1-phosphotransferase (EC 2.7.1.90). Genes: AV274_4871 (A0A196S8V3), AV274_1738 (A0A196SHQ8)
  beta-D-fructose 6-phosphate + diphosphate = beta-D-fructose 1,6-bisphosphate + phosphate + H(+) [RHEA:13613]
Step 3 of 4: 6-phosphofructokinase (EC 2.7.1.11). Genes: AV274_1765 (A0A196SHL5)
  beta-D-fructose 6-phosphate + ATP = beta-D-fructose 1,6-bisphosphate + ADP + H(+) [RHEA:16109]
Step 4 of 4: fructose-bisphosphate aldolase (EC 4.1.2.13). Genes: AV274_4642 (A0A196S9G5), AV274_1013 (A0A196SLU4)
  beta-D-fructose 1,6-bisphosphate = D-glyceraldehyde 3-phosphate + dihydroxyacetone phosphate [RHEA:14729]

Sub-pathway: D-glyceraldehyde 3-phosphate from glycerone phosphate
Step 1 of 1: triose-phosphate isomerase (EC 5.3.1.1). Genes: AV274_4985 (A0A196S8D5), AV274_4302 (A0A196SCA0)
  D-glyceraldehyde 3-phosphate = dihydroxyacetone phosphate [RHEA:18585]

Sub-pathway: pyruvate from D-glyceraldehyde 3-phosphate
Step 2 of 5: phosphoglycerate kinase (EC 2.7.2.3). Genes: AV274_2746 (A0A196SGU2)
  (2R)-3-phosphoglycerate + ATP = (2R)-3-phospho-glyceroyl phosphate + ADP [RHEA:14801]
Step 5 of 5: pyruvate kinase (EC 2.7.1.40). Genes: AV274_2857 (A0A196SGI2)
  pyruvate + ATP = phosphoenolpyruvate + ADP + H(+) [RHEA:18157]

Not placed at a step:
Other members. Genes: AV274_6262 (A0A196S4L7), AV274_6289 (A0A196S4N6), AV274_3395 (A0A196SEY5), AV274_2558 (A0A196SFC4), AV274_2868 (A0A196SGH6), AV274_0953 (A0A196SM84)
